Clade-specific metabolism
Chara braunii, MapMan bin assignment (PLAZA 5.0)

Identifier: 30
Child terms with annotated genes: Clade-specific metabolism > Brassicaceae (6)

Clade-specific metabolism > Brassicaceae (6):
CBR_g24441, CBR_g7976, CBR_g53549, CBR_g61471, CBR_g36715, CBR_g61481
